AGORA2 Lachnospiraceae nov ERR1022272: Glycine, serine, alanine, and threonine metabolism
Organism: Lachnospiraceae nov ERR1022272
11 reactions and 15 genes.
Reactions are grouped by the subsystem they have in other AGORA2 strains.

- L-aspartate + ATP -> 4-Phospho-L-aspartate + ADP in the cytoplasm. aspartate kinase, irreversible, encoded by ERR1022272.contigs.RAST.CDS.1284.
- L-Aspartate 4-semialdehyde + NADP+ + phosphate <-> 4-Phospho-L-aspartate + H+ + NADPH in the cytoplasm. aspartate-semialdehyde dehydrogenase (EC 1.2.1.11), encoded by ERR1022272.contigs.RAST.CDS.281. MetaNetX MNXR832.
- L-homoserine + NAD+ <-> L-Aspartate 4-semialdehyde + H+ + NADH in the cytoplasm. homoserine dehydrogenase (NADH) (EC 1.1.1.3), encoded by ERR1022272.contigs.RAST.CDS.138 or ERR1022272.contigs.RAST.CDS.3130. MetaNetX MNXR3044.
- L-homoserine + NADP+ <-> L-Aspartate 4-semialdehyde + H+ + NADPH in the cytoplasm. homoserine dehydrogenase (NADPH) (EC 1.1.1.3), encoded by ERR1022272.contigs.RAST.CDS.3130 or ERR1022272.contigs.RAST.CDS.138. MetaNetX MNXR3045.
- ATP + L-homoserine -> ADP + H+ + O-phosphonato-L-homoserine(2-) in the cytoplasm. homoserine kinase (EC 2.7.1.39), encoded by ERR1022272.contigs.RAST.CDS.2970. Rhea 13988; KEGG R01771; MetaNetX MNXR100737.
- H2O + O-phosphonato-L-homoserine(2-) -> phosphate + L-threonine in the cytoplasm. Threonine Synthase (EC 4.2.3.1), encoded by ERR1022272.contigs.RAST.CDS.1634. KEGG R01466; MetaNetX MNXR104846.
- L-threonine -> Acetaldehyde + Glycine in the cytoplasm. Threonine aldolase, encoded by ERR1022272.contigs.RAST.CDS.947.
- L-threonine -> 2-Oxobutanoate + Ammonium in the cytoplasm. L-Threonine Deaminase (EC 4.3.1.19), encoded by ERR1022272.contigs.RAST.CDS.1901 or ERR1022272.contigs.RAST.CDS.2054. KEGG R00996; MetaNetX MNXR104714.
- 3-Phospho-D-glycerate + NAD+ <-> 3-phosphonatooxypyruvate(3-) + H+ + NADH in the cytoplasm. 3-Phospho-D-glycerateNAD+ 2-oxidoreductase (EC 1.1.1.95), encoded by ERR1022272.contigs.RAST.CDS.2844 or ERR1022272.contigs.RAST.CDS.3450 or ERR1022272.contigs.RAST.CDS.3220 or ERR1022272.contigs.RAST.CDS.1468 or ERR1022272.contigs.RAST.CDS.846. MetaNetX MNXR4184.
- 3-phosphonatooxypyruvate(3-) + L-glutamate -> 2-Oxoglutarate + O-Phospho-L-serine in the cytoplasm. Phosphoserine Transaminase (EC 2.6.1.52), encoded by ERR1022272.contigs.RAST.CDS.3219. Rhea 14332; KEGG R04173; MetaNetX MNXR103225.
- H2O + O-Phospho-L-serine -> phosphate + L-serine in the cytoplasm. Phosphoserine Phosphatase (L-Serine) (EC 3.1.3.3), encoded by ERR1022272.contigs.RAST.CDS.2970. Rhea 21211; KEGG R00582; MetaNetX MNXR103260.

Genes: ERR1022272.contigs.RAST.CDS.281, ERR1022272.contigs.RAST.CDS.1284, ERR1022272.contigs.RAST.CDS.138, ERR1022272.contigs.RAST.CDS.3130, ERR1022272.contigs.RAST.CDS.2970, ERR1022272.contigs.RAST.CDS.2844, ERR1022272.contigs.RAST.CDS.3450, ERR1022272.contigs.RAST.CDS.3220, ERR1022272.contigs.RAST.CDS.1468, ERR1022272.contigs.RAST.CDS.846, ERR1022272.contigs.RAST.CDS.3219, ERR1022272.contigs.RAST.CDS.947, ERR1022272.contigs.RAST.CDS.1901, ERR1022272.contigs.RAST.CDS.2054, ERR1022272.contigs.RAST.CDS.1634